AMP biosynthesis via de novo pathway in Agathobacter rectalis ATCC 33656

Class: Purine metabolism. Proteins placed by automatic annotation (unreviewed entries).

Sub-pathway: AMP from IMP
Step 1 of 2: adenylosuccinate synthase (EC 6.3.4.4). Genes: purA (EUBREC_2268, C4ZD44), purA (EUBREC_1087, C4ZGQ2)
  IMP + L-aspartate + GTP = N(6)-(1,2-dicarboxyethyl)-AMP + GDP + phosphate + 2 H(+) [RHEA:15753]
Step 2 of 2: adenylosuccinate lyase (EC 4.3.2.2). Genes: EUBREC_1528 (C4Z960)
  (2S)-2-[5-amino-1-(5-phospho-beta-D-ribosyl)imidazole-4-carboxamido]succinate = 5-amino-1-(5-phospho-beta-D-ribosyl)imidazole-4-carboxamide + fumarate [RHEA:23920]
  N(6)-(1,2-dicarboxyethyl)-AMP = fumarate + AMP [RHEA:16853]
